Nucleotide metabolism > purines > GMP biosynthesis > AMP deaminase activities > N6-methylated-AMP deaminase (MAPDA/ADAL)
Allium sativum, MapMan bin assignment (PLAZA 5.0)

Identifier: 6.1.2.1.2
Parent bin: Nucleotide metabolism > purines > GMP biosynthesis > AMP deaminase activities

Genes assigned to this bin (1):
- Asa7G05729
